Regulon: ORUFI12G17520 targets
Species: Oryza rufipogon
Database: PlantRegMap
Method: promoter scan with the factor's binding motif, no further support

Genes with the motif in their promoter (1858):
EPlORUG00000000003, EPlORUG00000000052, EPlORUG00000000062, EPlORUG00000000071, EPlORUG00000000136, EPlORUG00000000137, EPlORUG00000000154, EPlORUG00000000301, EPlORUG00000000309, EPlORUG00000000310, EPlORUG00000000312, EPlORUG00000000327, EPlORUG00000000330, EPlORUG00000000361, EPlORUG00000000371, EPlORUG00000000372, EPlORUG00000000375, EPlORUG00000000379, EPlORUG00000000382, EPlORUG00000000383, EPlORUG00000000386, EPlORUG00000000387, EPlORUG00000000391, EPlORUG00000000449, EPlORUG00000000552,
EPlORUG00000000717, EPlORUG00000000790, EPlORUG00000000927, EPlORUG00000000992, EPlORUG00000001011, EPlORUG00000001012, EPlORUG00000001013, EPlORUG00000001014, EPlORUG00000001015, EPlORUG00000001016, EPlORUG00000001018, EPlORUG00000001019, EPlORUG00000001024, EPlORUG00000001025, EPlORUG00000001026, EPlORUG00000001028, EPlORUG00000001032, EPlORUG00000001036, EPlORUG00000001037, EPlORUG00000001039, EPlORUG00000001040, EPlORUG00000001047, EPlORUG00000001048, EPlORUG00000001052, EPlORUG00000001053,
EPlORUG00000001055, EPlORUG00000001056, EPlORUG00000001059, EPlORUG00000001063, EPlORUG00000001065, EPlORUG00000001067, EPlORUG00000001070, EPlORUG00000001071, EPlORUG00000001074, EPlORUG00000001082, EPlORUG00000001083, EPlORUG00000001084, EPlORUG00000001086, EPlORUG00000001089, EPlORUG00000001090, EPlORUG00000001092, EPlORUG00000001096, EPlORUG00000001099, EPlORUG00000001102, EPlORUG00000001105, EPlORUG00000001109, EPlORUG00000001111, EPlORUG00000001113, EPlORUG00000001114, EPlORUG00000001117,
EPlORUG00000001120, EPlORUG00000001121, EPlORUG00000001123, EPlORUG00000001125, EPlORUG00000001130, EPlORUG00000001131, EPlORUG00000001134, EPlORUG00000001135, EPlORUG00000001139, EPlORUG00000001141, EPlORUG00000001142, EPlORUG00000001346, EPlORUG00000001645, EPlORUG00000001718, EPlORUG00000001724, EPlORUG00000001726, EPlORUG00000001731, EPlORUG00000001735, EPlORUG00000001736, EPlORUG00000001738, EPlORUG00000001739, EPlORUG00000001758, EPlORUG00000001760, EPlORUG00000001771, EPlORUG00000001776,
EPlORUG00000001791, EPlORUG00000001806, EPlORUG00000001807, EPlORUG00000001816, EPlORUG00000001824, EPlORUG00000001845, EPlORUG00000001848, EPlORUG00000001868, EPlORUG00000002220, EPlORUG00000002242, EPlORUG00000002318, EPlORUG00000002325, EPlORUG00000002331, EPlORUG00000002335, EPlORUG00000002346, EPlORUG00000002347, EPlORUG00000002407, EPlORUG00000002437, EPlORUG00000002459, EPlORUG00000002537, EPlORUG00000002633, EPlORUG00000002679, EPlORUG00000002989, EPlORUG00000003110, EPlORUG00000003140,
EPlORUG00000003151, ORUFI01G00030, ORUFI01G00050, ORUFI01G00340, ORUFI01G00620, ORUFI01G00740, ORUFI01G00790, ORUFI01G00900, ORUFI01G01020, ORUFI01G01070, ORUFI01G01490, ORUFI01G01600, ORUFI01G01770, ORUFI01G02540, ORUFI01G02580, ORUFI01G02870, ORUFI01G03180, ORUFI01G03270, ORUFI01G03500, ORUFI01G03520, ORUFI01G03540, ORUFI01G03600, ORUFI01G03720, ORUFI01G03790, ORUFI01G03980,
ORUFI01G04220, ORUFI01G04470, ORUFI01G04590, ORUFI01G04700, ORUFI01G04990, ORUFI01G05160, ORUFI01G05600, ORUFI01G05620, ORUFI01G06870, ORUFI01G06890, ORUFI01G07150, ORUFI01G07220, ORUFI01G07320, ORUFI01G08290, ORUFI01G08920, ORUFI01G09080, ORUFI01G09240, ORUFI01G09510, ORUFI01G09560, ORUFI01G09590, ORUFI01G09730, ORUFI01G09950, ORUFI01G09990, ORUFI01G10000, ORUFI01G10010,
ORUFI01G10140, ORUFI01G10540, ORUFI01G10730, ORUFI01G10750, ORUFI01G10820, ORUFI01G10860, ORUFI01G10960, ORUFI01G11090, ORUFI01G12740, ORUFI01G12780, ORUFI01G12830, ORUFI01G13080, ORUFI01G13540, ORUFI01G13780, ORUFI01G13940, ORUFI01G14060, ORUFI01G14140, ORUFI01G14170, ORUFI01G14200, ORUFI01G14300, ORUFI01G14310, ORUFI01G14380, ORUFI01G14400, ORUFI01G14480, ORUFI01G14550,
ORUFI01G14720, ORUFI01G14900, ORUFI01G15000, ORUFI01G15150, ORUFI01G15270, ORUFI01G15350, ORUFI01G15400, ORUFI01G15410, ORUFI01G15460, ORUFI01G15900, ORUFI01G17070, ORUFI01G17300, ORUFI01G17630, ORUFI01G17740, ORUFI01G17780, ORUFI01G17900, ORUFI01G18240, ORUFI01G18360, ORUFI01G18740, ORUFI01G19000, ORUFI01G19010, ORUFI01G19220, ORUFI01G20090, ORUFI01G20130, ORUFI01G20180,
ORUFI01G20190, ORUFI01G20490, ORUFI01G20660, ORUFI01G21040, ORUFI01G21280, ORUFI01G21290, ORUFI01G21360, ORUFI01G21500, ORUFI01G21510, ORUFI01G21810, ORUFI01G22180, ORUFI01G22190, ORUFI01G22300, ORUFI01G22310, ORUFI01G22320, ORUFI01G22610, ORUFI01G22720, ORUFI01G22910, ORUFI01G23280, ORUFI01G23600, ORUFI01G24010, ORUFI01G24050, ORUFI01G24090, ORUFI01G24160, ORUFI01G24250,
ORUFI01G24460, ORUFI01G24690, ORUFI01G24890, ORUFI01G25440, ORUFI01G25620, ORUFI01G25780, ORUFI01G25790, ORUFI01G25950, ORUFI01G26940, ORUFI01G27290, ORUFI01G27350, ORUFI01G28090, ORUFI01G28110, ORUFI01G28410, ORUFI01G29510, ORUFI01G29850, ORUFI01G30410, ORUFI01G31230, ORUFI01G31620, ORUFI01G31630, ORUFI01G31810, ORUFI01G32250, ORUFI01G32270, ORUFI01G32290, ORUFI01G32400,
ORUFI01G32650, ORUFI01G32690, ORUFI01G33080, ORUFI01G33550, ORUFI01G33610, ORUFI01G33660, ORUFI01G33840, ORUFI01G35460, ORUFI01G35470, ORUFI01G36250, ORUFI01G36610, ORUFI01G36720, ORUFI01G36770, ORUFI01G36970, ORUFI01G37020, ORUFI01G37650, ORUFI01G37660, ORUFI01G37750, ORUFI01G37850, ORUFI01G37950, ORUFI01G38630, ORUFI01G38820, ORUFI01G38910, ORUFI01G38940, ORUFI01G39370,
ORUFI01G39450, ORUFI01G39740, ORUFI01G39760, ORUFI01G40040, ORUFI01G40050, ORUFI01G40480, ORUFI01G40500, ORUFI01G40600, ORUFI01G40780, ORUFI01G40990, ORUFI01G41850, ORUFI01G42050, ORUFI01G42480, ORUFI01G42560, ORUFI01G42590, ORUFI01G42810, ORUFI01G43010, ORUFI01G43300, ORUFI01G43640, ORUFI01G43910, ORUFI01G44010, ORUFI01G44220, ORUFI01G44230, ORUFI01G44630, ORUFI01G44720,
ORUFI01G44790, ORUFI01G44800, ORUFI01G44880, ORUFI01G45270, ORUFI01G45280, ORUFI01G45790, ORUFI01G45820, ORUFI01G46100, ORUFI01G46320, ORUFI01G46360, ORUFI01G46500, ORUFI01G46620, ORUFI01G47230, ORUFI01G47280, ORUFI01G47290, ORUFI01G47300, ORUFI01G47630, ORUFI01G47650, ORUFI01G47910, ORUFI01G48160, ORUFI01G48200, ORUFI01G48470, ORUFI01G48490, ORUFI01G48620, ORUFI01G48770,
ORUFI01G48830, ORUFI01G49180, ORUFI01G49200, ORUFI01G49340, ORUFI01G49380, ORUFI02G00220, ORUFI02G00370, ORUFI02G01340, ORUFI02G01360, ORUFI02G01630, ORUFI02G01830, ORUFI02G02020, ORUFI02G02230, ORUFI02G02380, ORUFI02G02690, ORUFI02G03010, ORUFI02G03020, ORUFI02G03370, ORUFI02G03530, ORUFI02G03600, ORUFI02G03650, ORUFI02G03870, ORUFI02G03940, ORUFI02G03990, ORUFI02G04450,
ORUFI02G04560, ORUFI02G04570, ORUFI02G04670, ORUFI02G05380, ORUFI02G05460, ORUFI02G05670, ORUFI02G05790, ORUFI02G06030, ORUFI02G06650, ORUFI02G06790, ORUFI02G07330, ORUFI02G07550, ORUFI02G08230, ORUFI02G08780, ORUFI02G09040, ORUFI02G09200, ORUFI02G09390, ORUFI02G09690, ORUFI02G09870, ORUFI02G09890, ORUFI02G10430, ORUFI02G10930, ORUFI02G11060, ORUFI02G11250, ORUFI02G11600,
ORUFI02G11730, ORUFI02G12050, ORUFI02G12080, ORUFI02G12280, ORUFI02G12660, ORUFI02G13030, ORUFI02G13930, ORUFI02G14580, ORUFI02G15260, ORUFI02G15280, ORUFI02G15630, ORUFI02G15730, ORUFI02G16130, ORUFI02G16190, ORUFI02G16590, ORUFI02G17060, ORUFI02G17080, ORUFI02G17260, ORUFI02G17270, ORUFI02G17280, ORUFI02G17320, ORUFI02G17420, ORUFI02G17520, ORUFI02G17970, ORUFI02G18070,
ORUFI02G18460, ORUFI02G18610, ORUFI02G18720, ORUFI02G18790, ORUFI02G19540, ORUFI02G19640, ORUFI02G20000, ORUFI02G20010, ORUFI02G20040, ORUFI02G20310, ORUFI02G20450, ORUFI02G20600, ORUFI02G20780, ORUFI02G20930, ORUFI02G20940, ORUFI02G21010, ORUFI02G21230, ORUFI02G21300, ORUFI02G21580, ORUFI02G21860, ORUFI02G21890, ORUFI02G21900, ORUFI02G22000, ORUFI02G22680, ORUFI02G23040,
ORUFI02G23070, ORUFI02G23620, ORUFI02G23820, ORUFI02G24370, ORUFI02G24510, ORUFI02G24810, ORUFI02G25390, ORUFI02G25480, ORUFI02G25530, ORUFI02G25730, ORUFI02G26130, ORUFI02G26220, ORUFI02G26260, ORUFI02G26800, ORUFI02G27090, ORUFI02G27490, ORUFI02G27540, ORUFI02G27560, ORUFI02G27740, ORUFI02G27770, ORUFI02G27900, ORUFI02G28350, ORUFI02G28360, ORUFI02G28440, ORUFI02G28520,
ORUFI02G28700, ORUFI02G28750, ORUFI02G28790, ORUFI02G29220, ORUFI02G29260, ORUFI02G29300, ORUFI02G29360, ORUFI02G29600, ORUFI02G29630, ORUFI02G29680, ORUFI02G29690, ORUFI02G30020, ORUFI02G30210, ORUFI02G30240, ORUFI02G30310, ORUFI02G30380, ORUFI02G30540, ORUFI02G30550, ORUFI02G30780, ORUFI02G30790, ORUFI02G30830, ORUFI02G30930, ORUFI02G31640, ORUFI02G31920, ORUFI02G32290,
ORUFI02G32640, ORUFI02G32880, ORUFI02G33740, ORUFI02G33860, ORUFI02G33970, ORUFI02G34070, ORUFI02G34160, ORUFI02G35190, ORUFI02G35650, ORUFI02G35860, ORUFI02G36110, ORUFI02G36130, ORUFI02G36400, ORUFI02G36830, ORUFI02G36970, ORUFI02G37040, ORUFI02G37050, ORUFI02G37210, ORUFI02G37350, ORUFI02G37560, ORUFI02G37700, ORUFI02G37830, ORUFI02G37890, ORUFI02G38130, ORUFI02G38220,
ORUFI02G38250, ORUFI02G38390, ORUFI02G38510, ORUFI02G38760, ORUFI02G39410, ORUFI02G40070, ORUFI03G00420, ORUFI03G01270, ORUFI03G01310, ORUFI03G01380, ORUFI03G01590, ORUFI03G01850, ORUFI03G02800, ORUFI03G02980, ORUFI03G03020, ORUFI03G03190, ORUFI03G03590, ORUFI03G03870, ORUFI03G04020, ORUFI03G04610, ORUFI03G04800, ORUFI03G05180, ORUFI03G05250, ORUFI03G05300, ORUFI03G05390,
ORUFI03G06170, ORUFI03G06240, ORUFI03G06250, ORUFI03G06490, ORUFI03G06510, ORUFI03G07250, ORUFI03G07470, ORUFI03G07530, ORUFI03G07850, ORUFI03G08820, ORUFI03G09120, ORUFI03G09590, ORUFI03G10060, ORUFI03G10110, ORUFI03G10570, ORUFI03G10600, ORUFI03G10640, ORUFI03G11220, ORUFI03G11250, ORUFI03G11320, ORUFI03G11330, ORUFI03G11360, ORUFI03G11880, ORUFI03G11930, ORUFI03G12890,
ORUFI03G12990, ORUFI03G13280, ORUFI03G13680, ORUFI03G14050, ORUFI03G14250, ORUFI03G14470, ORUFI03G14590, ORUFI03G14770, ORUFI03G14960, ORUFI03G15000, ORUFI03G15010, ORUFI03G15370, ORUFI03G15410, ORUFI03G15650, ORUFI03G15760, ORUFI03G16330, ORUFI03G16660, ORUFI03G16800, ORUFI03G16910, ORUFI03G17200, ORUFI03G17340, ORUFI03G17360, ORUFI03G17590, ORUFI03G17760, ORUFI03G17890,
ORUFI03G18080, ORUFI03G18410, ORUFI03G18640, ORUFI03G19120, ORUFI03G19310, ORUFI03G19640, ORUFI03G19990, ORUFI03G20060, ORUFI03G20100, ORUFI03G20120, ORUFI03G20720, ORUFI03G20730, ORUFI03G21010, ORUFI03G21170, ORUFI03G21320, ORUFI03G21400, ORUFI03G21480, ORUFI03G21630, ORUFI03G21880, ORUFI03G21900, ORUFI03G21910, ORUFI03G22140, ORUFI03G22210, ORUFI03G22260, ORUFI03G22640,
ORUFI03G23080, ORUFI03G23470, ORUFI03G23480, ORUFI03G23820, ORUFI03G24220, ORUFI03G24230, ORUFI03G24350, ORUFI03G24530, ORUFI03G24770, ORUFI03G24870, ORUFI03G24890, ORUFI03G25050, ORUFI03G25100, ORUFI03G25280, ORUFI03G25650, ORUFI03G25660, ORUFI03G25770, ORUFI03G25810, ORUFI03G26010, ORUFI03G26340, ORUFI03G26730, ORUFI03G26800, ORUFI03G26980, ORUFI03G27860, ORUFI03G28470,
ORUFI03G28680, ORUFI03G28720, ORUFI03G28830, ORUFI03G28890, ORUFI03G28940, ORUFI03G28970, ORUFI03G29250, ORUFI03G29610, ORUFI03G29620, ORUFI03G30300, ORUFI03G30400, ORUFI03G30540, ORUFI03G30810, ORUFI03G30880, ORUFI03G30920, ORUFI03G31150, ORUFI03G31820, ORUFI03G31900, ORUFI03G32430, ORUFI03G32440, ORUFI03G32690, ORUFI03G32710, ORUFI03G32840, ORUFI03G33130, ORUFI03G33220,
ORUFI03G33510, ORUFI03G33700, ORUFI03G33870, ORUFI03G33900, ORUFI03G34180, ORUFI03G34750, ORUFI03G34780, ORUFI03G34790, ORUFI03G35050, ORUFI03G35060, ORUFI03G35200, ORUFI03G35360, ORUFI03G35440, ORUFI03G35670, ORUFI03G36130, ORUFI03G36140, ORUFI03G36170, ORUFI03G36190, ORUFI03G36200, ORUFI03G36260, ORUFI03G36890, ORUFI03G37290, ORUFI03G37520, ORUFI03G37530, ORUFI03G37980,
ORUFI03G38660, ORUFI03G38940, ORUFI03G38950, ORUFI03G39240, ORUFI03G39520, ORUFI03G40450, ORUFI03G40480, ORUFI03G40580, ORUFI03G40590, ORUFI03G40600, ORUFI03G40610, ORUFI03G40950, ORUFI03G41180, ORUFI03G41460, ORUFI03G41500, ORUFI03G41570, ORUFI03G41580, ORUFI03G41700, ORUFI03G41910, ORUFI03G42040, ORUFI03G42270, ORUFI03G42610, ORUFI03G42830, ORUFI03G42990, ORUFI03G43020,
ORUFI03G43030, ORUFI03G43040, ORUFI03G43480, ORUFI04G01000, ORUFI04G01100, ORUFI04G01220, ORUFI04G01620, ORUFI04G02410, ORUFI04G02480, ORUFI04G02690, ORUFI04G02870, ORUFI04G02880, ORUFI04G03040, ORUFI04G03260, ORUFI04G03390, ORUFI04G03520, ORUFI04G03530, ORUFI04G03900, ORUFI04G03930, ORUFI04G03980, ORUFI04G04310, ORUFI04G05340, ORUFI04G05380, ORUFI04G05720, ORUFI04G05730,
ORUFI04G05870, ORUFI04G06080, ORUFI04G06120, ORUFI04G07370, ORUFI04G07490, ORUFI04G07600, ORUFI04G07640, ORUFI04G08180, ORUFI04G08220, ORUFI04G08560, ORUFI04G09310, ORUFI04G09320, ORUFI04G09400, ORUFI04G09710, ORUFI04G09740, ORUFI04G09800, ORUFI04G09970, ORUFI04G09990, ORUFI04G10270, ORUFI04G10340, ORUFI04G10430, ORUFI04G10440, ORUFI04G10570, ORUFI04G10690, ORUFI04G11470,
ORUFI04G11550, ORUFI04G11560, ORUFI04G11730, ORUFI04G12190, ORUFI04G12450, ORUFI04G12550, ORUFI04G12810, ORUFI04G13030, ORUFI04G13050, ORUFI04G13130, ORUFI04G13150, ORUFI04G13160, ORUFI04G13310, ORUFI04G13430, ORUFI04G13610, ORUFI04G14070, ORUFI04G14210, ORUFI04G14250, ORUFI04G14320, ORUFI04G15340, ORUFI04G15350, ORUFI04G15870, ORUFI04G16310, ORUFI04G16910, ORUFI04G17570,
ORUFI04G17910, ORUFI04G17920, ORUFI04G18150, ORUFI04G18590, ORUFI04G18730, ORUFI04G18930, ORUFI04G19150, ORUFI04G19830, ORUFI04G19860, ORUFI04G20020, ORUFI04G20570, ORUFI04G20700, ORUFI04G20730, ORUFI04G21150, ORUFI04G21360, ORUFI04G21450, ORUFI04G21550, ORUFI04G21660, ORUFI04G21680, ORUFI04G21690, ORUFI04G22020, ORUFI04G22230, ORUFI04G22430, ORUFI04G22780, ORUFI04G23300,
ORUFI04G23310, ORUFI04G23600, ORUFI04G23830, ORUFI04G23990, ORUFI04G24120, ORUFI04G24170, ORUFI04G24350, ORUFI04G24400, ORUFI04G24510, ORUFI04G24700, ORUFI04G25050, ORUFI04G25120, ORUFI04G25270, ORUFI04G25430, ORUFI04G25510, ORUFI04G26350, ORUFI04G26560, ORUFI04G27310, ORUFI04G27360, ORUFI04G27410, ORUFI04G27450, ORUFI04G27730, ORUFI04G28440, ORUFI04G28510, ORUFI04G28540,
ORUFI04G28720, ORUFI04G28980, ORUFI04G29370, ORUFI04G29380, ORUFI04G29860, ORUFI04G29870, ORUFI04G30740, ORUFI04G30750, ORUFI04G31190, ORUFI04G31420, ORUFI04G31490, ORUFI04G31550, ORUFI04G31560, ORUFI04G32590, ORUFI05G00030, ORUFI05G00390, ORUFI05G00780, ORUFI05G01060, ORUFI05G01270, ORUFI05G01350, ORUFI05G01410, ORUFI05G01540, ORUFI05G01690, ORUFI05G01890, ORUFI05G01910,
ORUFI05G02090, ORUFI05G02140, ORUFI05G02180, ORUFI05G02640, ORUFI05G02840, ORUFI05G03080, ORUFI05G03460, ORUFI05G03600, ORUFI05G03610, ORUFI05G03780, ORUFI05G04080, ORUFI05G04200, ORUFI05G04220, ORUFI05G04570, ORUFI05G04650, ORUFI05G05170, ORUFI05G05260, ORUFI05G05640, ORUFI05G06100, ORUFI05G06440, ORUFI05G07030, ORUFI05G07140, ORUFI05G07180, ORUFI05G07370, ORUFI05G07490,
ORUFI05G07500, ORUFI05G07610, ORUFI05G07650, ORUFI05G07700, ORUFI05G08180, ORUFI05G08310, ORUFI05G08570, ORUFI05G08670, ORUFI05G08960, ORUFI05G09780, ORUFI05G10030, ORUFI05G10070, ORUFI05G10170, ORUFI05G10460, ORUFI05G10560, ORUFI05G10710, ORUFI05G10950, ORUFI05G11250, ORUFI05G11370, ORUFI05G11600, ORUFI05G11610, ORUFI05G11850, ORUFI05G12260, ORUFI05G12430, ORUFI05G12550,
ORUFI05G12840, ORUFI05G13150, ORUFI05G13410, ORUFI05G13570, ORUFI05G13580, ORUFI05G13590, ORUFI05G13740, ORUFI05G14000, ORUFI05G14260, ORUFI05G14540, ORUFI05G14570, ORUFI05G14700, ORUFI05G14940, ORUFI05G14960, ORUFI05G15080, ORUFI05G15290, ORUFI05G15300, ORUFI05G15380, ORUFI05G15530, ORUFI05G15950, ORUFI05G16010, ORUFI05G16060, ORUFI05G16160, ORUFI05G16290, ORUFI05G16580,
ORUFI05G16590, ORUFI05G16940, ORUFI05G16970, ORUFI05G17090, ORUFI05G17620, ORUFI05G17960, ORUFI05G18220, ORUFI05G18240, ORUFI05G18280, ORUFI05G18770, ORUFI05G19770, ORUFI05G19860, ORUFI05G20100, ORUFI05G20290, ORUFI05G20680, ORUFI05G21060, ORUFI05G21100, ORUFI05G21270, ORUFI05G21280, ORUFI05G22030, ORUFI05G22360, ORUFI05G22600, ORUFI05G22930, ORUFI05G23330, ORUFI05G23420,
ORUFI05G23480, ORUFI05G23490, ORUFI05G23640, ORUFI05G24010, ORUFI05G24080, ORUFI05G24150, ORUFI05G24230, ORUFI05G24770, ORUFI05G25050, ORUFI05G25060, ORUFI05G25290, ORUFI05G25710, ORUFI05G25810, ORUFI05G25930, ORUFI05G26350, ORUFI05G26370, ORUFI05G26390, ORUFI05G26730, ORUFI05G26890, ORUFI05G26930, ORUFI05G26960, ORUFI05G27190, ORUFI05G27440, ORUFI05G27810, ORUFI05G27880,
ORUFI05G27900, ORUFI05G28400, ORUFI05G28420, ORUFI05G28570, ORUFI05G28610, ORUFI05G28880, ORUFI05G28910, ORUFI05G29670, ORUFI05G29750, ORUFI05G30310, ORUFI06G00170, ORUFI06G00950, ORUFI06G01130, ORUFI06G01310, ORUFI06G01400, ORUFI06G01500, ORUFI06G01620, ORUFI06G01890, ORUFI06G02010, ORUFI06G02260, ORUFI06G02320, ORUFI06G02370, ORUFI06G02420, ORUFI06G02510, ORUFI06G02890,
ORUFI06G03620, ORUFI06G03630, ORUFI06G03710, ORUFI06G03720, ORUFI06G03740, ORUFI06G04030, ORUFI06G04820, ORUFI06G04850, ORUFI06G05700, ORUFI06G05810, ORUFI06G05880, ORUFI06G05920, ORUFI06G05950, ORUFI06G06420, ORUFI06G06460, ORUFI06G06890, ORUFI06G06910, ORUFI06G06960, ORUFI06G07060, ORUFI06G07210, ORUFI06G07300, ORUFI06G07430, ORUFI06G07530, ORUFI06G07610, ORUFI06G07650,
ORUFI06G07690, ORUFI06G07720, ORUFI06G07880, ORUFI06G08110, ORUFI06G08290, ORUFI06G08570, ORUFI06G08820, ORUFI06G09200, ORUFI06G09300, ORUFI06G09420, ORUFI06G09600, ORUFI06G09740, ORUFI06G09860, ORUFI06G10300, ORUFI06G10330, ORUFI06G10350, ORUFI06G10400, ORUFI06G10510, ORUFI06G10530, ORUFI06G10840, ORUFI06G11020, ORUFI06G11040, ORUFI06G11300, ORUFI06G11360, ORUFI06G11440,
ORUFI06G11890, ORUFI06G11900, ORUFI06G12190, ORUFI06G12200, ORUFI06G12710, ORUFI06G12720, ORUFI06G12940, ORUFI06G13560, ORUFI06G13590, ORUFI06G13840, ORUFI06G13990, ORUFI06G14060, ORUFI06G14340, ORUFI06G14570, ORUFI06G14580, ORUFI06G15100, ORUFI06G15270, ORUFI06G15810, ORUFI06G15820, ORUFI06G15980, ORUFI06G16470, ORUFI06G16550, ORUFI06G16560, ORUFI06G16800, ORUFI06G17090,
ORUFI06G17600, ORUFI06G18070, ORUFI06G18390, ORUFI06G18400, ORUFI06G18970, ORUFI06G19100, ORUFI06G19110, ORUFI06G19120, ORUFI06G19260, ORUFI06G19430, ORUFI06G19790, ORUFI06G19900, ORUFI06G20210, ORUFI06G20240, ORUFI06G20350, ORUFI06G20390, ORUFI06G20410, ORUFI06G20880, ORUFI06G20890, ORUFI06G21230, ORUFI06G21600, ORUFI06G21960, ORUFI06G22330, ORUFI06G22390, ORUFI06G23050,
ORUFI06G23530, ORUFI06G23600, ORUFI06G23890, ORUFI06G23950, ORUFI06G24740, ORUFI06G24910, ORUFI06G25010, ORUFI06G25030, ORUFI06G25050, ORUFI06G25520, ORUFI06G25530, ORUFI06G25670, ORUFI06G25960, ORUFI06G26070, ORUFI06G26350, ORUFI06G26380, ORUFI06G26650, ORUFI06G26910, ORUFI06G27020, ORUFI06G27030, ORUFI06G27200, ORUFI06G27260, ORUFI06G27350, ORUFI06G27590, ORUFI06G27670,
ORUFI06G27680, ORUFI06G27940, ORUFI06G29050, ORUFI06G29150, ORUFI06G29190, ORUFI06G29370, ORUFI06G29900, ORUFI06G29940, ORUFI06G30030, ORUFI06G30220, ORUFI07G00540, ORUFI07G00680, ORUFI07G00730, ORUFI07G01070, ORUFI07G01250, ORUFI07G01410, ORUFI07G01670, ORUFI07G02140, ORUFI07G02160, ORUFI07G02170, ORUFI07G02290, ORUFI07G02300, ORUFI07G02630, ORUFI07G02640, ORUFI07G02810,
ORUFI07G02830, ORUFI07G02850, ORUFI07G03200, ORUFI07G03290, ORUFI07G03560, ORUFI07G03570, ORUFI07G03650, ORUFI07G03800, ORUFI07G03920, ORUFI07G03980, ORUFI07G03990, ORUFI07G04170, ORUFI07G04180, ORUFI07G04300, ORUFI07G04320, ORUFI07G04380, ORUFI07G04450, ORUFI07G04510, ORUFI07G04580, ORUFI07G04940, ORUFI07G04990, ORUFI07G05330, ORUFI07G05550, ORUFI07G05880, ORUFI07G05990,
ORUFI07G06130, ORUFI07G06400, ORUFI07G06540, ORUFI07G06980, ORUFI07G07030, ORUFI07G07120, ORUFI07G07130, ORUFI07G07490, ORUFI07G07500, ORUFI07G07550, ORUFI07G07850, ORUFI07G07860, ORUFI07G07870, ORUFI07G07970, ORUFI07G08080, ORUFI07G08180, ORUFI07G08280, ORUFI07G08320, ORUFI07G08370, ORUFI07G08490, ORUFI07G08810, ORUFI07G09500, ORUFI07G09860, ORUFI07G09960, ORUFI07G10670,
ORUFI07G10730, ORUFI07G10840, ORUFI07G11270, ORUFI07G11320, ORUFI07G11360, ORUFI07G11640, ORUFI07G12060, ORUFI07G12370, ORUFI07G12510, ORUFI07G12710, ORUFI07G13000, ORUFI07G13470, ORUFI07G13530, ORUFI07G13610, ORUFI07G13680, ORUFI07G13930, ORUFI07G14080, ORUFI07G14300, ORUFI07G14360, ORUFI07G15040, ORUFI07G15560, ORUFI07G15880, ORUFI07G16130, ORUFI07G16140, ORUFI07G16320,
ORUFI07G16930, ORUFI07G17110, ORUFI07G17130, ORUFI07G17470, ORUFI07G17820, ORUFI07G19000, ORUFI07G19470, ORUFI07G19580, ORUFI07G20490, ORUFI07G20510, ORUFI07G20550, ORUFI07G20740, ORUFI07G20760, ORUFI07G21030, ORUFI07G21120, ORUFI07G21410, ORUFI07G21480, ORUFI07G21570, ORUFI07G21780, ORUFI07G21800, ORUFI07G22100, ORUFI07G22560, ORUFI07G22670, ORUFI07G22920, ORUFI07G23670,
ORUFI07G23720, ORUFI07G23800, ORUFI07G23830, ORUFI07G24170, ORUFI07G24320, ORUFI07G24330, ORUFI07G24370, ORUFI07G24500, ORUFI07G24610, ORUFI07G24650, ORUFI07G24910, ORUFI07G24920, ORUFI07G25280, ORUFI07G25980, ORUFI07G26150, ORUFI07G26170, ORUFI07G26570, ORUFI07G26840, ORUFI07G26950, ORUFI07G27080, ORUFI07G27310, ORUFI07G27400, ORUFI07G27780, ORUFI07G28020, ORUFI07G28390,
ORUFI08G00280, ORUFI08G00520, ORUFI08G01090, ORUFI08G01150, ORUFI08G01430, ORUFI08G01690, ORUFI08G01840, ORUFI08G01980, ORUFI08G02010, ORUFI08G02150, ORUFI08G02250, ORUFI08G02600, ORUFI08G02650, ORUFI08G02740, ORUFI08G02750, ORUFI08G02810, ORUFI08G02900, ORUFI08G03180, ORUFI08G03210, ORUFI08G03300, ORUFI08G03630, ORUFI08G04140, ORUFI08G04180, ORUFI08G04200, ORUFI08G04430,
ORUFI08G05630, ORUFI08G05710, ORUFI08G05820, ORUFI08G06300, ORUFI08G06350, ORUFI08G06510, ORUFI08G06740, ORUFI08G06810, ORUFI08G06850, ORUFI08G07050, ORUFI08G07200, ORUFI08G07370, ORUFI08G07790, ORUFI08G07840, ORUFI08G08890, ORUFI08G08980, ORUFI08G09120, ORUFI08G09540, ORUFI08G09600, ORUFI08G09890, ORUFI08G09980, ORUFI08G09990, ORUFI08G10020, ORUFI08G10030, ORUFI08G10200,
ORUFI08G10370, ORUFI08G10410, ORUFI08G10420, ORUFI08G10650, ORUFI08G11110, ORUFI08G11640, ORUFI08G11830, ORUFI08G11840, ORUFI08G12710, ORUFI08G12720, ORUFI08G12890, ORUFI08G13090, ORUFI08G13250, ORUFI08G13340, ORUFI08G14730, ORUFI08G15220, ORUFI08G15360, ORUFI08G15530, ORUFI08G15600, ORUFI08G15610, ORUFI08G15930, ORUFI08G16100, ORUFI08G16210, ORUFI08G16510, ORUFI08G16570,
ORUFI08G16860, ORUFI08G17130, ORUFI08G17140, ORUFI08G17170, ORUFI08G17240, ORUFI08G17260, ORUFI08G17340, ORUFI08G17870, ORUFI08G17940, ORUFI08G18050, ORUFI08G18310, ORUFI08G18350, ORUFI08G18530, ORUFI08G18610, ORUFI08G18780, ORUFI08G19760, ORUFI08G19780, ORUFI08G20040, ORUFI08G20330, ORUFI08G20540, ORUFI08G20950, ORUFI08G21110, ORUFI08G21650, ORUFI08G22230, ORUFI08G22240,
ORUFI08G22250, ORUFI08G22300, ORUFI08G22470, ORUFI08G22850, ORUFI08G23210, ORUFI08G23400, ORUFI08G23580, ORUFI08G24660, ORUFI08G24690, ORUFI08G24770, ORUFI08G24970, ORUFI08G25280, ORUFI08G25400, ORUFI08G25620, ORUFI08G25760, ORUFI08G26010, ORUFI08G26680, ORUFI09G00290, ORUFI09G00320, ORUFI09G00600, ORUFI09G00890, ORUFI09G01530, ORUFI09G01550, ORUFI09G01960, ORUFI09G02510,
ORUFI09G02740, ORUFI09G02800, ORUFI09G02990, ORUFI09G03000, ORUFI09G03140, ORUFI09G03290, ORUFI09G03530, ORUFI09G03870, ORUFI09G03900, ORUFI09G03980, ORUFI09G04220, ORUFI09G04440, ORUFI09G04780, ORUFI09G04980, ORUFI09G05180, ORUFI09G05250, ORUFI09G05290, ORUFI09G05590, ORUFI09G06090, ORUFI09G06730, ORUFI09G06830, ORUFI09G06870, ORUFI09G06970, ORUFI09G07260, ORUFI09G07520,
ORUFI09G07550, ORUFI09G07810, ORUFI09G07890, ORUFI09G07910, ORUFI09G08040, ORUFI09G08330, ORUFI09G08420, ORUFI09G08900, ORUFI09G09070, ORUFI09G09090, ORUFI09G09560, ORUFI09G10230, ORUFI09G10360, ORUFI09G10410, ORUFI09G10600, ORUFI09G10640, ORUFI09G10970, ORUFI09G11640, ORUFI09G11770, ORUFI09G11900, ORUFI09G12430, ORUFI09G12800, ORUFI09G13270, ORUFI09G13430, ORUFI09G13440,
ORUFI09G13520, ORUFI09G13680, ORUFI09G13770, ORUFI09G14150, ORUFI09G14220, ORUFI09G14350, ORUFI09G14370, ORUFI09G14500, ORUFI09G14510, ORUFI09G14520, ORUFI09G14590, ORUFI09G14820, ORUFI09G15370, ORUFI09G15610, ORUFI09G15660, ORUFI09G16280, ORUFI09G16390, ORUFI09G16530, ORUFI09G16570, ORUFI09G16700, ORUFI09G16740, ORUFI09G17060, ORUFI09G17370, ORUFI09G17480, ORUFI09G17510,
ORUFI09G17570, ORUFI09G17960, ORUFI09G18270, ORUFI09G18490, ORUFI09G18570, ORUFI09G19330, ORUFI09G19410, ORUFI09G19440, ORUFI09G19830, ORUFI09G20160, ORUFI09G20440, ORUFI09G20610, ORUFI09G20660, ORUFI09G20770, ORUFI09G20840, ORUFI09G21200, ORUFI09G21470, ORUFI09G21790, ORUFI10G00790, ORUFI10G00840, ORUFI10G01260, ORUFI10G01340, ORUFI10G01710, ORUFI10G02010, ORUFI10G02250,
ORUFI10G02270, ORUFI10G03210, ORUFI10G03540, ORUFI10G03760, ORUFI10G03840, ORUFI10G04060, ORUFI10G04110, ORUFI10G04620, ORUFI10G05180, ORUFI10G06000, ORUFI10G06280, ORUFI10G06450, ORUFI10G06480, ORUFI10G06730, ORUFI10G06770, ORUFI10G06780, ORUFI10G06790, ORUFI10G06880, ORUFI10G06990, ORUFI10G07270, ORUFI10G07280, ORUFI10G07660, ORUFI10G07880, ORUFI10G07920, ORUFI10G08040,
ORUFI10G08230, ORUFI10G08650, ORUFI10G08840, ORUFI10G09040, ORUFI10G09140, ORUFI10G09180, ORUFI10G09380, ORUFI10G09530, ORUFI10G09750, ORUFI10G10050, ORUFI10G10340, ORUFI10G10550, ORUFI10G10610, ORUFI10G10810, ORUFI10G10880, ORUFI10G10910, ORUFI10G11260, ORUFI10G11440, ORUFI10G11590, ORUFI10G11950, ORUFI10G12090, ORUFI10G12730, ORUFI10G12880, ORUFI10G12910, ORUFI10G12940,
ORUFI10G12950, ORUFI10G13010, ORUFI10G13170, ORUFI10G13310, ORUFI10G13610, ORUFI10G13750, ORUFI10G14650, ORUFI10G14660, ORUFI10G15410, ORUFI10G15730, ORUFI10G15800, ORUFI10G15960, ORUFI10G16250, ORUFI10G16490, ORUFI10G16500, ORUFI10G16580, ORUFI10G16670, ORUFI10G16970, ORUFI10G17050, ORUFI10G17090, ORUFI10G17820, ORUFI10G18150, ORUFI10G18190, ORUFI10G18460, ORUFI10G18690,
ORUFI10G18700, ORUFI10G18990, ORUFI10G19000, ORUFI10G19190, ORUFI10G19610, ORUFI10G19630, ORUFI10G19990, ORUFI10G20240, ORUFI10G20290, ORUFI10G20590, ORUFI10G20630, ORUFI10G21100, ORUFI10G21110, ORUFI11G00040, ORUFI11G00140, ORUFI11G00340, ORUFI11G00380, ORUFI11G00640, ORUFI11G01250, ORUFI11G01430, ORUFI11G01510, ORUFI11G01520, ORUFI11G01960, ORUFI11G02070, ORUFI11G02330,
ORUFI11G02440, ORUFI11G02590, ORUFI11G02760, ORUFI11G03010, ORUFI11G03120, ORUFI11G03170, ORUFI11G03220, ORUFI11G03280, ORUFI11G03430, ORUFI11G03490, ORUFI11G03640, ORUFI11G03660, ORUFI11G04130, ORUFI11G04310, ORUFI11G04920, ORUFI11G05540, ORUFI11G05700, ORUFI11G05820, ORUFI11G05910, ORUFI11G05920, ORUFI11G05980, ORUFI11G06580, ORUFI11G07410, ORUFI11G07540, ORUFI11G07880,
ORUFI11G08110, ORUFI11G08290, ORUFI11G08390, ORUFI11G08400, ORUFI11G08770, ORUFI11G09020, ORUFI11G09600, ORUFI11G10230, ORUFI11G10950, ORUFI11G11000, ORUFI11G11060, ORUFI11G11160, ORUFI11G11170, ORUFI11G11190, ORUFI11G11450, ORUFI11G11500, ORUFI11G11530, ORUFI11G11670, ORUFI11G12030, ORUFI11G12260, ORUFI11G12460, ORUFI11G12470, ORUFI11G12920, ORUFI11G13280, ORUFI11G13540,
ORUFI11G13600, ORUFI11G14390, ORUFI11G14530, ORUFI11G14630, ORUFI11G14760, ORUFI11G15270, ORUFI11G15580, ORUFI11G16090, ORUFI11G16110, ORUFI11G16260, ORUFI11G16340, ORUFI11G16460, ORUFI11G16470, ORUFI11G16790, ORUFI11G16840, ORUFI11G17060, ORUFI11G17500, ORUFI11G17540, ORUFI11G17550, ORUFI11G17670, ORUFI11G18310, ORUFI11G18660, ORUFI11G18680, ORUFI11G18720, ORUFI11G19000,
ORUFI11G19230, ORUFI11G19410, ORUFI11G19470, ORUFI11G19620, ORUFI11G19760, ORUFI11G19860, ORUFI11G20270, ORUFI11G20440, ORUFI11G20450, ORUFI11G20650, ORUFI11G20660, ORUFI11G21120, ORUFI11G21330, ORUFI11G21740, ORUFI11G21990, ORUFI11G22380, ORUFI11G22790, ORUFI11G22870, ORUFI11G22880, ORUFI11G23360, ORUFI11G23370, ORUFI11G23460, ORUFI11G23470, ORUFI11G23810, ORUFI11G23820,
ORUFI11G23920, ORUFI11G23990, ORUFI11G24620, ORUFI11G24670, ORUFI11G24840, ORUFI11G25450, ORUFI11G25480, ORUFI11G25530, ORUFI12G00090, ORUFI12G00170, ORUFI12G00250, ORUFI12G00280, ORUFI12G00670, ORUFI12G00700, ORUFI12G00880, ORUFI12G00890, ORUFI12G01120, ORUFI12G01500, ORUFI12G01970, ORUFI12G02000, ORUFI12G02090, ORUFI12G02190, ORUFI12G02200, ORUFI12G02490, ORUFI12G02580,
ORUFI12G02820, ORUFI12G03020, ORUFI12G03130, ORUFI12G03140, ORUFI12G03150, ORUFI12G03180, ORUFI12G03190, ORUFI12G03930, ORUFI12G04010, ORUFI12G04020, ORUFI12G04030, ORUFI12G04160, ORUFI12G04270, ORUFI12G04400, ORUFI12G04580, ORUFI12G05030, ORUFI12G05200, ORUFI12G05210, ORUFI12G05360, ORUFI12G05410, ORUFI12G05620, ORUFI12G05760, ORUFI12G05840, ORUFI12G06400, ORUFI12G06620,
ORUFI12G06630, ORUFI12G06670, ORUFI12G06920, ORUFI12G07430, ORUFI12G07460, ORUFI12G07580, ORUFI12G08440, ORUFI12G08490, ORUFI12G08780, ORUFI12G09090, ORUFI12G09430, ORUFI12G09440, ORUFI12G10160, ORUFI12G10240, ORUFI12G10330, ORUFI12G10700, ORUFI12G10810, ORUFI12G10820, ORUFI12G11340, ORUFI12G11370, ORUFI12G11670, ORUFI12G11910, ORUFI12G12370, ORUFI12G12490, ORUFI12G12500,
ORUFI12G12670, ORUFI12G13130, ORUFI12G13430, ORUFI12G13600, ORUFI12G13730, ORUFI12G14690, ORUFI12G14800, ORUFI12G14950, ORUFI12G15160, ORUFI12G15320, ORUFI12G15720, ORUFI12G15800, ORUFI12G15970, ORUFI12G16120, ORUFI12G16290, ORUFI12G16630, ORUFI12G16930, ORUFI12G17150, ORUFI12G17230, ORUFI12G17460, ORUFI12G17660, ORUFI12G17670, ORUFI12G17680, ORUFI12G17920, ORUFI12G17950,
ORUFI12G18010, ORUFI12G18030, ORUFI12G18040, ORUFI12G18430, ORUFI12G18460, ORUFI12G18470, ORUFI12G18530, ORUFI12G18600, ORUFI12G18990, ORUFI12G19060, ORUFI12G19270, ORUFI12G19360, ORUFI12G19430, ORUFI12G19820, ORUFI12G19950, ORUFI12G19980, ORUFI12G20220, ORUFI12G20420, ORUFI12G20570, ORUFI12G20750, ORUFI12G20760, ORUFI12G20770, ORUFI12G20930, ORUFI12G20970, ORUFI12G21100,
ORUFI12G21390, ORUFI12G21720, ORUFI12G21740, ORUFI12G21980, ORUFI12G22000, ORUFI12G22130, ORUFI12G22190, ORUFI12G22330
